Organism: Cellulomonas gilvus ATCC 13127. Proteins placed by automatic annotation (unreviewed entries).

Member: UDP-glucose--hexose-1-phosphate uridylyltransferase (EC 2.7.7.12). Genes: Celgi_0958 (F8A0D3)
  alpha-D-galactose 1-phosphate + UDP-alpha-D-glucose = alpha-D-glucose 1-phosphate + UDP-alpha-D-galactose [RHEA:13989]
Member: UDP-glucose 4-epimerase (EC 5.1.3.2). Genes: Celgi_2708 (F8A4F9)
  UDP-alpha-D-glucose = UDP-alpha-D-galactose [RHEA:22168]

Pathway: galactose metabolism (carbohydrate metabolism) in Cellulomonas gilvus ATCC 13127.
